Creatine biosynthesis in Phaetusa simplex

Class: Amine and polyamine biosynthesis. Proteins placed by automatic annotation (unreviewed entries).

Sub-pathway: creatine from L-arginine and glycine
Step 1 of 2: glycine amidinotransferase (EC 2.1.4.1). Genes: Gatm (PHASIM_R07352, A0A7L4AZU3)
  L-arginine + glycine = guanidinoacetate + L-ornithine [RHEA:13201]
